Glycerol degradation via glycerol kinase pathway in Cellulomonas rhizosphaerae

Class: Polyol metabolism. Proteins placed by automatic annotation (unreviewed entries).

Sub-pathway: sn-glycerol 3-phosphate from glycerol
Step 1 of 1: glycerol kinase (EC 2.7.1.30). Genes: glpK (D1825_16530, A0A413RHL6)
  glycerol + ATP = sn-glycerol 3-phosphate + ADP + H(+) [RHEA:21644]
